Cysteine biosynthesis in Constantimarinum furrinae ALE3EI

Genome GCF_014295415.1 (Bacteroidota); 4 of 8 orthologous groups present.

- CysN, Sulfate adenylyltransferase large subunit (COG2895; EC 2.7.7.4): ALE3EI_RS12180 (WP_186989039.1, 422 aa)
- CysC, Adenylylsulfate kinase (COG0529; EC 2.7.1.25): ALE3EI_RS12190 (WP_186989043.1, 197 aa)
- CysH, Phosphoadenylyl sulfate (PAPS) reductase (COG0175; EC 1.8.4.8): ALE3EI_RS12185 (WP_186989041.1, 301 aa)
- CysK, Cysteine synthase (COG0031; EC 2.5.1.47): ALE3EI_RS08530 (WP_186987856.1, 326 aa), ALE3EI_RS10400 (WP_186988402.1, 345 aa)
Not found in this genome: MET3 (COG2046), CysJ (COG0369), CysI (COG0155), CysE (COG1045)
